Organism: Pachycephala philippinensis. Proteins placed by automatic annotation (unreviewed entries).

Sub-pathway: L-asparagine from L-aspartate (L-Gln route)
Step 1 of 1: asparagine synthase (glutamine-hydrolyzing) (EC 6.3.5.4). Genes: Asns (PACPHI_R04753, A0A7K9PVP2)
  L-aspartate + L-glutamine + ATP + H2O = L-asparagine + L-glutamate + AMP + diphosphate + H(+) [RHEA:12228]

Pathway: L-asparagine biosynthesis (amino-acid biosynthesis) in Pachycephala philippinensis.
